Organism: Pyrus bretschneideri
Source: PlantRegMap
Method: promoter scan with the factor's binding motif, no further support

Genes with the motif in their promoter (192):
Pbr000007.1, Pbr000018.1, Pbr000126.1, Pbr000598.1, Pbr000931.1, Pbr001194.1, Pbr001252.1, Pbr001291.1, Pbr001545.1, Pbr002533.1, Pbr002631.1, Pbr003245.1, Pbr003307.1, Pbr003697.1, Pbr003826.1, Pbr003849.1, Pbr003859.1, Pbr003976.1, Pbr004255.1, Pbr004445.1, Pbr005268.1, Pbr005358.1, Pbr005389.1, Pbr005634.1, Pbr005960.1,
Pbr006878.1, Pbr007147.1, Pbr007403.1, Pbr008293.1, Pbr009275.1, Pbr009467.1, Pbr009902.1, Pbr010088.1, Pbr010875.1, Pbr011010.1, Pbr011091.1, Pbr011214.1, Pbr011408.1, Pbr011777.1, Pbr011995.1, Pbr012462.1, Pbr012471.1, Pbr012601.1, Pbr012735.1, Pbr012785.1, Pbr012988.1, Pbr013045.1, Pbr013076.1, Pbr013079.1, Pbr013125.1,
Pbr013679.1, Pbr013953.1, Pbr013992.1, Pbr014194.1, Pbr014413.1, Pbr014436.1, Pbr014441.1, Pbr014628.1, Pbr014820.1, Pbr014834.1, Pbr014941.1, Pbr014969.1, Pbr015237.1, Pbr015495.1, Pbr015508.1, Pbr015711.1, Pbr015749.1, Pbr015813.1, Pbr015829.1, Pbr015891.1, Pbr015902.1, Pbr015906.1, Pbr015929.1, Pbr015937.1, Pbr016318.1,
Pbr016354.1, Pbr016813.1, Pbr016830.1, Pbr017001.1, Pbr017166.1, Pbr017242.1, Pbr017264.1, Pbr017586.1, Pbr017677.1, Pbr018309.1, Pbr018330.1, Pbr018521.1, Pbr019030.1, Pbr019192.1, Pbr019222.1, Pbr019305.1, Pbr020007.1, Pbr020043.1, Pbr020293.1, Pbr020818.1, Pbr020843.1, Pbr020913.1, Pbr021066.1, Pbr021264.1, Pbr021739.1,
Pbr021973.1, Pbr022150.1, Pbr022171.1, Pbr022201.1, Pbr022495.1, Pbr022871.1, Pbr022875.1, Pbr023299.1, Pbr023683.1, Pbr023710.1, Pbr024771.1, Pbr024917.1, Pbr025161.1, Pbr025694.1, Pbr026741.1, Pbr026940.1, Pbr026946.1, Pbr026982.1, Pbr027511.1, Pbr027777.2, Pbr027895.1, Pbr028004.1, Pbr028012.1, Pbr028315.1, Pbr028483.1,
Pbr028654.2, Pbr028666.1, Pbr029177.1, Pbr029539.1, Pbr029701.1, Pbr029705.1, Pbr029714.1, Pbr029854.1, Pbr029929.1, Pbr031037.1, Pbr031099.1, Pbr031156.1, Pbr031273.1, Pbr031351.1, Pbr031545.2, Pbr031556.1, Pbr031783.1, Pbr031905.1, Pbr032047.1, Pbr032079.1, Pbr032817.1, Pbr032989.1, Pbr033254.1, Pbr033628.1, Pbr033901.1,
Pbr034027.1, Pbr034146.1, Pbr034207.1, Pbr034256.1, Pbr034772.1, Pbr035084.1, Pbr035949.1, Pbr036075.1, Pbr036252.1, Pbr036263.1, Pbr036775.1, Pbr036866.1, Pbr036904.1, Pbr036977.1, Pbr037318.1, Pbr037530.1, Pbr037609.1, Pbr037752.1, Pbr037808.1, Pbr037887.1, Pbr038807.1, Pbr039307.2, Pbr039748.1, Pbr040025.1, Pbr040392.1,
Pbr040411.1, Pbr040504.1, Pbr040795.1, Pbr041392.1, Pbr041512.1, Pbr041748.1, Pbr041773.1, Pbr041825.1, Pbr042129.1, Pbr042165.1, Pbr042280.1, Pbr042570.1, Pbr042664.1, Pbr042728.1, Pbr042771.1, Pbr042808.1, Pbr042879.1

Regulon: Pbr034262.2 targets
